# Chloroalkane and chloroalkene degradation - Hymenobacter cellulosivorans
KEGG pathway hcf00625
Organism: Hymenobacter cellulosivorans (Prokaryotes > Bacteria > Bacteroidota > Hymenobacter)
Projected from a reference pathway through KEGG orthologs, so not all of it need apply to this organism.
Only part of this genome's gene assignments is listed here.
Class: Metabolism > Xenobiotics biodegradation and metabolism

Reactions:
- Chloroacetaldehyde => Chloroacetic acid. Chloroacetaldehyde + NAD+ + H2O <=> Chloroacetic acid + NADH + H+ (R05286, EC 1.2.1.3). Catalysed by aldehyde dehydrogenase (NAD+): MUN80_02645.
- trans-3-Chloroallyl aldehyde => trans-3-Chloroacrylic acid. trans-3-Chloroallyl aldehyde + H2O <=> trans-3-Chloroacrylic acid + 2 H+ (R05237, EC 1.2.1.3). Catalysed by aldehyde dehydrogenase (NAD+): MUN80_02645.
- cis-3-Chloroallyl aldehyde => cis-3-Chloroacrylic acid. cis-3-Chloroallyl aldehyde + H2O <=> cis-3-Chloroacrylic acid + 2 H+ (R05238, EC 1.2.1.3). Catalysed by aldehyde dehydrogenase (NAD+): MUN80_02645.
